Cell Envelope Biosynthesis in Turicella otitidis ATCC 51513
Subsystem of EMBL GEMs Turicella otitidis ATCC 51513, a genome-scale metabolic model of Turicella otitidis ATCC 51513. It holds 50 reactions and 28 genes.
The model file names no subsystems; reactions are grouped by the subsystem or pathway that their identifiers have in BiGG, VMH, KEGG or MetaCyc, so a group may be only a fragment of its pathway.

reaction | equation | compartment | EC | gene rule | PMID
ALAALAr: D-alanine-D-alanine ligase (reversible) | 2 D-Alanine + ATP ⇌ ADP + D-Alanyl-D-alanine + H+ + Phosphate | cytosol | 6.3.2.4 | WP_004600144.1 or WP_004600711.1 | -
UGMDDS: UDP-N-acetylmuramoyl-L-alanyl-D-glutamyl-meso-2,6-diaminopimeloyl-D-alanyl-D-alanine synthetase | D-Alanyl-D-alanine + ATP + UDP-N-acetylmuramoyl-L-alanyl-D-gamma-glutamyl-meso-2,6-diaminopimelate → ADP + H+ + Phosphate + UDP-N-acetylmuramoyl-L-alanyl-D-glutamyl-meso-2,6-diaminopimeloyl-D-alanyl-D-alanine | cytosol | 6.3.2.10 | WP_004600149.1 | -
PAPPT3: Phospho-N-acetylmuramoyl-pentapeptide-transferase (meso-2,6-diaminopimelate) | Undecaprenyl phosphate + UDP-N-acetylmuramoyl-L-alanyl-D-glutamyl-meso-2,6-diaminopimeloyl-D-alanyl-D-alanine → Undecaprenyl-diphospho-N-acetylmuramoyl-L-alanyl-D-glutamyl-meso-2,6-diaminopimeloyl-D-alanyl-D-alanine + UMP | cytosol | 2.7.8.13 | WP_004600148.1 | -
UAGPT3: UDP-N-acetylglucosamine-N-acetylmuramyl-(pentapeptide)pyrophosphoryl-undecaprenol N-acetylglucosamine transferase | UDP-N-acetyl-D-glucosamine + Undecaprenyl-diphospho-N-acetylmuramoyl-L-alanyl-D-glutamyl-meso-2,6-diaminopimeloyl-D-alanyl-D-alanine → H+ + Undecaprenyl-diphospho-N-acetylmuramoyl-(N-acetylglucosamine)-L-ala-D-glu-meso-2,6-diaminopimeloyl-D-ala-D-ala + UDP | cytosol | 2.4.1.227 | - | -
FACOAL100t2pp: Fatty-acid-CoA ligase (decanoate transport via vectoral Co-A coupling) | ATP [cytosol] + CoA [cytosol] + Decanoate (n-C10:0) [periplasm] + H+ [periplasm] → AMP [cytosol] + Decanoyl-CoA (n-C10:0CoA) [cytosol] + H+ [cytosol] + Diphosphate [cytosol] | several | - | WP_004601137.1 | -
FACOAE100: Fatty-acid-CoA thioesterase (decanoate) | Decanoyl-CoA (n-C10:0CoA) + H2O → CoA + Decanoate (n-C10:0) + H+ | cytosol | 3.1.2.2 | WP_004599902.1 | -
FACOAL120t2pp: Fatty-acid-CoA ligase (dodecanoate transport via vectoral Co-A coupling) | ATP [cytosol] + CoA [cytosol] + Dodecanoate (n-C12:0) [periplasm] + H+ [periplasm] → AMP [cytosol] + Dodecanoyl-CoA (n-C12:0CoA) [cytosol] + H+ [cytosol] + Diphosphate [cytosol] | several | - | WP_004601137.1 | -
FACOAE120: Fatty-acid-CoA thioesterase (dodecanoate) | Dodecanoyl-CoA (n-C12:0CoA) + H2O → CoA + Dodecanoate (n-C12:0) + H+ | cytosol | 3.1.2.2 | WP_004599902.1 | -
FACOAL140t2pp: Fatty-acid-CoA ligase (tetradecanoate transport via vectoral Co-A coupling) | ATP [cytosol] + CoA [cytosol] + H+ [periplasm] + Tetradecanoate (n-C14:0) [periplasm] → AMP [cytosol] + H+ [cytosol] + Diphosphate [cytosol] + Tetradecanoyl-CoA (n-C14:0CoA) [cytosol] | several | - | WP_004601137.1 | -
FACOAE140: Fatty-acid-CoA thioesterase (tetradecanoate) | H2O + Tetradecanoyl-CoA (n-C14:0CoA) → CoA + H+ + Tetradecanoate (n-C14:0) | cytosol | 3.1.2.2 | WP_004599902.1 or WP_004601935.1 | -
FACOAL141t2pp: Fatty-acid-CoA ligase (tetradecenoate transport via vectoral Co-A coupling) | ATP [cytosol] + CoA [cytosol] + H+ [periplasm] + Tetradecenoate (n-C14:1) [periplasm] → AMP [cytosol] + H+ [cytosol] + Diphosphate [cytosol] + Tetradecenoyl-CoA (n-C14:1CoA) [cytosol] | several | - | WP_004601137.1 | -
FACOAE141: Fatty-acid-CoA thioesterase (tetradecenoate) | H2O + Tetradecenoyl-CoA (n-C14:1CoA) → CoA + H+ + Tetradecenoate (n-C14:1) | cytosol | - | WP_004599902.1 | -
FACOAL160t2pp: Fatty-acid-CoA ligase (hexadecanoate transport via vectoral Co-A coupling) | ATP [cytosol] + CoA [cytosol] + H+ [periplasm] + Hexadecanoate (n-C16:0) [periplasm] → AMP [cytosol] + H+ [cytosol] + Palmitoyl-CoA (n-C16:0CoA) [cytosol] + Diphosphate [cytosol] | several | - | WP_004601137.1 | -
FACOAE160: Fatty-acid-CoA thioesterase (hexadecanoate) | H2O + Palmitoyl-CoA (n-C16:0CoA) → CoA + H+ + Hexadecanoate (n-C16:0) | cytosol | 3.1.2.22 | WP_004599902.1 or WP_004601935.1 | -
FACOAL161t2pp: Fatty-acid-CoA ligase (hexadecenoate transport via vectoral Co-A coupling) | ATP [cytosol] + CoA [cytosol] + H+ [periplasm] + Hexadecenoate (n-C16:1) [periplasm] → AMP [cytosol] + H+ [cytosol] + Hexadecenoyl-CoA (n-C16:1CoA) [cytosol] + Diphosphate [cytosol] | several | - | WP_004601137.1 | -
FACOAE161: Fatty-acid-CoA thioesterase (hexadecenoate) | H2O + Hexadecenoyl-CoA (n-C16:1CoA) → CoA + H+ + Hexadecenoate (n-C16:1) | cytosol | - | WP_004599902.1 or WP_004601935.1 | -
FACOAL180t2pp: Fatty-acid-CoA ligase (octadecanoate transport via vectoral Co-A coupling) | ATP [cytosol] + CoA [cytosol] + H+ [periplasm] + Octadecanoate (n-C18:0) [periplasm] → AMP [cytosol] + H+ [cytosol] + Diphosphate [cytosol] + Stearoyl-CoA (n-C18:0CoA) [cytosol] | several | - | WP_004601137.1 | -
FACOAE180: Fatty-acid-CoA thioesterase (octadecanoate) | H2O + Stearoyl-CoA (n-C18:0CoA) → CoA + H+ + Octadecanoate (n-C18:0) | cytosol | 3.1.2.2 | WP_004599902.1 | -
AACPS6: Acyl-[acyl-carrier-protein] synthetase  (n-C18:0) | Acyl carrier protein + ATP + Octadecanoate (n-C18:0) → AMP + Octadecanoyl-ACP (n-C18:0ACP) + Diphosphate | cytosol | 6.2.1.20 | - | -
FACOAL181t2pp: Fatty-acid-CoA ligase (octadecenoate transport via vectoral Co-A coupling) | ATP [cytosol] + CoA [cytosol] + H+ [periplasm] + Octadecenoate (n-C18:1) [periplasm] → AMP [cytosol] + H+ [cytosol] + Octadecenoyl-CoA (n-C18:1CoA) [cytosol] + Diphosphate [cytosol] | several | - | WP_004601137.1 | -
FACOAE181: Fatty-acid-CoA thioesterase (octadecenoate) | H2O + Octadecenoyl-CoA (n-C18:1CoA) → CoA + H+ + Octadecenoate (n-C18:1) | cytosol | - | WP_004599902.1 | -
FACOAL60t2pp: Fatty-acid-CoA ligase (hexanoate transport via vectoral Co-A coupling) | ATP [cytosol] + CoA [cytosol] + H+ [periplasm] + Hexanoate (n-C6:0) [periplasm] → AMP [cytosol] + H+ [cytosol] + Hexanoyl-CoA (n-C6:0CoA) [cytosol] + Diphosphate [cytosol] | several | - | WP_004601137.1 | -
FACOAE60: Fatty-acid-CoA thioesterase (hexanoate) | H2O + Hexanoyl-CoA (n-C6:0CoA) → CoA + H+ + Hexanoate (n-C6:0) | cytosol | - | WP_004599902.1 | -
FACOAL80t2pp: Fatty-acid-CoA ligase (octanoate transport via vectoral Co-A coupling) | ATP [cytosol] + CoA [cytosol] + H+ [periplasm] + Octanoate (n-C8:0) [periplasm] → AMP [cytosol] + H+ [cytosol] + Octanoyl-CoA (n-C8:0CoA) [cytosol] + Diphosphate [cytosol] | several | - | WP_004601137.1 | -
FACOAE80: Fatty-acid-CoA thioesterase (octanoate) | H2O + Octanoyl-CoA (n-C8:0CoA) → CoA + H+ + Octanoate (n-C8:0) | cytosol | - | WP_004599902.1 | -
G1PACT: Glucosamine-1-phosphate N-acetyltransferase | Acetyl-CoA + D-Glucosamine 1-phosphate → N-Acetyl-D-glucosamine 1-phosphate + CoA + H+ | cytosol | 2.3.1.157 | WP_004600265.1 | -
UAGDP: UDP-N-acetylglucosamine diphosphorylase | N-Acetyl-D-glucosamine 1-phosphate + H+ + UTP → Diphosphate + UDP-N-acetyl-D-glucosamine | cytosol | 2.7.7.23 | WP_004600265.1 | -
UAGCVT: UDP-N-acetylglucosamine 1-carboxyvinyltransferase | Phosphoenolpyruvate + UDP-N-acetyl-D-glucosamine → Phosphate + UDP-N-acetyl-3-O-(1-carboxyvinyl)-D-glucosamine | cytosol | 2.5.1.7 | WP_004602020.1 | -
UAPGR: UDP-N-acetylenolpyruvoylglucosamine reductase | H+ + NADPH + UDP-N-acetyl-3-O-(1-carboxyvinyl)-D-glucosamine → NADP+ + UDP-N-acetylmuramate | cytosol | 1.3.1.98 | WP_004602002.1 | -
UAMAS: UDP-N-acetylmuramoyl-L-alanine synthetase | L-Alanine + ATP + UDP-N-acetylmuramate → ADP + H+ + Phosphate + UDP-N-acetylmuramoyl-L-alanine | cytosol | 6.3.2.8 | WP_004600145.1 | -
UAMAGS: UDP-N-acetylmuramoyl-L-alanyl-D-glutamate synthetase | ATP + D-Glutamate + UDP-N-acetylmuramoyl-L-alanine → ADP + H+ + Phosphate + UDP-N-acetylmuramoyl-L-alanyl-D-glutamate | cytosol | 6.3.2.9 | WP_004600147.1 | -
UAAGDS: UDP-N-acetylmuramoyl-L-alanyl-D-glutamyl-meso-2,6-diaminopimelate synthetase | Meso-2,6-Diaminoheptanedioate + ATP + UDP-N-acetylmuramoyl-L-alanyl-D-glutamate → ADP + H+ + Phosphate + UDP-N-acetylmuramoyl-L-alanyl-D-gamma-glutamyl-meso-2,6-diaminopimelate | cytosol | 6.3.2.13 | WP_004600150.1 or WP_004601543.1 | -
G1PCTYT: Alpha-D-glucose cytidylyltransferase | CTP + D-Glucose 1-phosphate + H+ ⇌ Diphosphate + CDP-glucose | cytosol | 2.7.7.33 | - | -
CDPGLC46DH: CDP glucose 4 6 dehydratase | CDP-glucose → H2O + CDP-4-dehydro-6-deoxy-D-glucose | cytosol | 4.2.1.45 | - | -
CDP4D6DGLCRx: CDP 4 dehydro 6 deoxyglucose reductase | H+ + NADH + CDP-4-dehydro-6-deoxy-D-glucose → H2O + NAD+ + CDP-4-dehydro-3-6-dideoxy-D-glucose | cytosol | - | - | -
CDPABEQS: CDP abequose synthase | H+ + NADH + CDP-4-dehydro-3-6-dideoxy-D-glucose → NAD+ + CDP-abequose | cytosol | - | - | -
G1PTT: Glucose-1-phosphate thymidylyltransferase | DTTP + D-Glucose 1-phosphate + H+ → DTDPglucose + Diphosphate | cytosol | 2.7.7.24 | WP_004601483.1 | -
TDPGDH: DTDPglucose 4,6-dehydratase | DTDPglucose → DTDP-4-dehydro-6-deoxy-D-glucose + H2O | cytosol | 4.2.1.46 | WP_004601486.1 or WP_004601576.1 | -
TDPDRE: DTDP-4-dehydrorhamnose 3,5-epimerase | DTDP-4-dehydro-6-deoxy-D-glucose → DTDP-4-dehydro-6-deoxy-L-mannose | cytosol | 5.1.3.13 | WP_004601484.1 | -
TDPDRR: DTDP-4-dehydrorhamnose reductase | DTDP-4-dehydro-6-deoxy-L-mannose + H+ + NADPH → DTDP-L-rhamnose + NADP+ | cytosol | 1.1.1.133 | WP_004601044.1 | -
GALUi: UTP-glucose-1-phosphate uridylyltransferase (irreversible) | D-Glucose 1-phosphate + H+ + UTP → Diphosphate + UDPglucose | cytosol | 2.7.7.9 | WP_004601844.1 | -
UDPGD: UDPglucose 6-dehydrogenase | H2O + 2 NAD+ + UDPglucose → 3 H+ + 2 NADH + UDP-D-glucuronate | cytosol | 1.1.1.22 | WP_004601311.1 | -
GF6PTA: Glutamine-fructose-6-phosphate transaminase | D-Fructose 6-phosphate + L-Glutamine → D-Glucosamine 6-phosphate + L-Glutamate | cytosol | 2.6.1.16 | WP_004601397.1 | -
PGAMT: Phosphoglucosamine mutase | D-Glucosamine 1-phosphate ⇌ D-Glucosamine 6-phosphate | cytosol | 5.4.2.10 | - | -
GLUR: Glutamate racemase | D-Glutamate ⇌ L-Glutamate | cytosol | 5.1.1.3 | WP_004600451.1 | -
MI1PP: Myo-inositol 1-phosphatase | H2O + 1D-myo-Inositol 1-phosphate → Myo-Inositol + Phosphate | cytosol | 3.1.3.25 | WP_004600104.1 or WP_004600987.1 or WP_004601918.1 | -
OACT: O-antigen Acetyl-Transferase | Acetyl-CoA + Undecaprenyl diphosphate galactose-rhamnose-mannose-abequose → CoA + Undecaprenyl diphosphate galactose-rhamnose-mannose-abequose-acetyl | cytosol | - | - | -
UDCPDP: Undecaprenyl-diphosphatase | H2O + Undecaprenyl diphosphate → H+ + Phosphate + Undecaprenyl phosphate | cytosol | - | WP_004600559.1 | -
GDPMNP: GDP-mannose phyrophosphatase | GDP-D-mannose + H2O → GMP + 2 H+ + D-Mannose 1-phosphate | cytosol | 3.6.1.21 | - | -
MAN1PT2: Mannose-1-phosphate guanylyltransferase (GDP) | GDP + H+ + D-Mannose 1-phosphate → GDP-D-mannose + Phosphate | cytosol | 2.7.7.22 | WP_004601042.1 | -

Genes: WP_004600144.1, WP_004600711.1, WP_004599902.1, WP_004601935.1, WP_004601137.1, WP_004600265.1, WP_004601483.1, WP_004601844.1, WP_004601397.1, WP_004600451.1, WP_004601042.1, WP_004600104.1, WP_004600987.1, WP_004601918.1, WP_004600148.1, WP_004601484.1, WP_004601044.1, WP_004601486.1, WP_004601576.1, WP_004600150.1, WP_004601543.1, WP_004602020.1, WP_004600147.1, WP_004600145.1, WP_004602002.1, WP_004600559.1, WP_004601311.1, WP_004600149.1